1,4-dihydroxy-2-naphthoate biosynthesis in Herbidospora galbida

Class: Quinol/quinone metabolism. Proteins placed by automatic annotation (unreviewed entries).

Sub-pathway: 1,4-dihydroxy-2-naphthoate from chorismate
Step 2 of 7: 2-succinyl-5-enolpyruvyl-6-hydroxy-3-cyclohexene-1-carboxylic-acid synthase (EC 2.2.1.9). Genes: menD (FDA94_30445, A0A4U3M5S8), menD (FDA94_27250, A0A4U3M802)
  isochorismate + 2-oxoglutarate + H(+) = 5-enolpyruvoyl-6-hydroxy-2-succinyl-cyclohex-3-ene-1-carboxylate + CO2 [RHEA:25593]
Step 4 of 7: o-succinylbenzoate synthase (EC 4.2.1.113). Genes: menC (FDA94_30440, A0A4V5UYE8)
  (1R,6R)-6-hydroxy-2-succinyl-cyclohexa-2,4-diene-1-carboxylate = 2-succinylbenzoate + H2O [RHEA:10196]
Step 6 of 7: 1,4-dihydroxy-2-naphthoyl-CoA synthase (EC 4.1.3.36). Genes: menB (FDA94_27255, A0A4U3M9Z5)
  2-succinylbenzoyl-CoA + H(+) = 1,4-dihydroxy-2-naphthoyl-CoA + H2O [RHEA:26562]

Not placed at a step:
Other members. Genes: menC (FDA94_36305, A0A4V5UXB7)
